One subsystem of 2692424.3 (emmamglass/ProbioticsAndWomensHealth), a genome-scale metabolic model of Acidiluteibacter ferrifornacis: 9 reactions and 5 genes.
The model file names no subsystems; reactions are grouped by the subsystem or pathway that their identifiers have in BiGG, VMH, KEGG or MetaCyc, so a group may be only a fragment of its pathway.
Identifiers like cfm:BJL90_20215 are KEGG genes, often of other species, which seem to stand in for this genome's matching genes.

reaction | equation | compartment | EC | gene rule | PMID
O-Phospho-4-hydroxy-L-threonine phospho-lyase (adding water) | 4-(Phosphonooxy)-threonine + H2O => 4-Hydroxy-L-threonine + Phosphate | cytosol | 4.2.3.1 | cfm:BJL90_20215 | -
O-Phospho-4-hydroxy-L-threonine:2-oxoglutarate aminotransferase | 4-(Phosphonooxy)-threonine + 2-Oxoglutarate <=> 2-Oxo-3-hydroxy-4-phosphobutanoate + L-Glutamate | cytosol | 2.6.1.52 | oho:Oweho_1739 | -
NAD-dependent threonine 4-phosphate dehydrogenase | NAD + 4-(Phosphonooxy)-threonine <=> 2-Amino-3-oxo-4-phosphonooxybutyrate + NADH + H+ | cytosol | 1.1.1.262 | scn:Solca_3233 | -
rxn05116 | H+ + 2-Amino-3-oxo-4-phosphonooxybutyrate => CO2 + 3-Amino-2-oxopropyl phosphate | cytosol | - | scn:Solca_3233 | -
pyridoxine 5'-phosphate synthase | 3-Amino-2-oxopropyl phosphate + 1-deoxy-D-xylulose5-phosphate => Pyridoxine phosphate + 2 H2O + Phosphate + H+ | cytosol | 2.6.99.2 | ttz:FHG85_01605 | -
1.4.3.5 (Plastidal) | O2 + Pyridoxine phosphate => Pyridoxal phosphate + H2O2 | cytosol | 1.4.3.5 | rmg:Rhom172_0168 | -
1.4.3.5 (Plastidal) | Pyridoxamine phosphate + H2O + O2 => NH3 + Pyridoxal phosphate + H2O2 | cytosol | 1.4.3.5 | rmg:Rhom172_0168 | -
Pyridoxine:oxygen oxidoreductase (deaminating) | Pyridoxol + O2 => Pyridoxal + H2O2 | cytosol | 1.1.3.12, 1.4.3.5 | rmg:Rhom172_0168 | -
Pyridoxamine:oxygen oxidoreductase (deaminating) | PM + H2O + O2 => NH3 + H2O2 + Pyridoxal | cytosol | 1.4.3.5 | rmg:Rhom172_0168 | -

Genes: cfm:BJL90_20215, ttz:FHG85_01605, oho:Oweho_1739, scn:Solca_3233, rmg:Rhom172_0168

Subsystem: Vitamin B6 metabolism